A KEGG organism pathway
Organism: Pseudomonas salmasensis (Prokaryotes > Bacteria > other Gammaproteobacteria > Pseudomonas)
Derived from the reference map by orthology, which does not show that the pathway is active here.
Only part of this genome's gene assignments is listed here.

[Reaction sequence 1]
(1) beta-D-Glucose 6-phosphate => D-Glucono-1,5-lactone 6-phosphate. beta-D-Glucose 6-phosphate + NADP+ <=> D-Glucono-1,5-lactone 6-phosphate + NADPH + H+ (R02736, EC 1.1.1.363, 1.1.1.49). Catalysed by glucose-6-phosphate 1-dehydrogenase: zwf (HU731_003310), zwf (HU731_009340). Alternatively: beta-D-Glucose 6-phosphate + NAD+ <=> D-Glucono-1,5-lactone 6-phosphate + NADH + H+ (R10907, EC 1.1.1.363). Catalysed by glucose-6-phosphate 1-dehydrogenase: zwf.
(2) D-Glucono-1,5-lactone 6-phosphate => 6-Phospho-D-gluconate. D-Glucono-1,5-lactone 6-phosphate + H2O <=> 6-Phospho-D-gluconate (R02035, EC 3.1.1.31). Catalysed by 6-phosphogluconolactonase: pgl (HU731_009335); 6-phosphogluconolactonase: HU731_000940.
(3) 6-Phospho-D-gluconate => D-Ribulose 5-phosphate. 6-Phospho-D-gluconate + NADP+ <=> D-Ribulose 5-phosphate + CO2 + NADPH + H+ (R01528, EC 1.1.1.44). Catalysed by 6-phosphogluconate dehydrogenase: gnd (HU731_003315). Alternatively: 6-Phospho-D-gluconate + NAD+ <=> D-Ribulose 5-phosphate + CO2 + NADH + H+ (R10221, EC 1.1.1.343). Catalysed by 6-phosphogluconate dehydrogenase: gnd.
(4) D-Ribulose 5-phosphate <=> D-Xylulose 5-phosphate (R01529, EC 5.1.3.1). Catalysed by ribulose-phosphate 3-epimerase: rpe (HU731_012965).
(5) From the product of step 3: D-Ribulose 5-phosphate <=> D-Ribose 5-phosphate. D-Ribose 5-phosphate <=> D-Ribulose 5-phosphate (R01056, EC 5.3.1.6). Catalysed by ribose 5-phosphate isomerase A: rpiA (HU731_014470); ribose 5-phosphate isomerase B: rpiB (HU731_000320).
(6) D-Ribose 5-phosphate + D-Xylulose 5-phosphate <=> Sedoheptulose 7-phosphate + D-Glyceraldehyde 3-phosphate. Sedoheptulose 7-phosphate + D-Glyceraldehyde 3-phosphate <=> D-Ribose 5-phosphate + D-Xylulose 5-phosphate (R01641, EC 2.2.1.1). Catalysed by transketolase: tkt (HU731_000250), tkt (HU731_013640).
(7) Sedoheptulose 7-phosphate + D-Glyceraldehyde 3-phosphate <=> D-Erythrose 4-phosphate + D-Fructose 6-phosphate (R08575, EC 2.2.1.2). Catalysed by transaldolase: tal (HU731_023730).
(8) D-Erythrose 4-phosphate + D-Xylulose 5-phosphate <=> D-Fructose 6-phosphate + D-Glyceraldehyde 3-phosphate. D-Fructose 6-phosphate + D-Glyceraldehyde 3-phosphate <=> D-Erythrose 4-phosphate + D-Xylulose 5-phosphate (R01067, EC 2.2.1.1). Catalysed by transketolase: tkt.
(9) D-Fructose 6-phosphate <=> alpha-D-Glucose 6-phosphate. alpha-D-Glucose 6-phosphate <=> D-Fructose 6-phosphate (R13199, EC 5.3.1.9). Catalysed by glucose-6-phosphate isomerase: pgi (HU731_011400).
(10) alpha-D-Glucose 6-phosphate <=> beta-D-Glucose 6-phosphate (R02739, EC 5.3.1.9). Catalysed by glucose-6-phosphate isomerase: pgi.

[Reaction sequence 2]
(1) beta-D-Glucose 6-phosphate => D-Glucono-1,5-lactone 6-phosphate. Reaction R02736 (zwf), as in step 1 of reaction sequence 1.
(2) D-Glucono-1,5-lactone 6-phosphate => 6-Phospho-D-gluconate. Reaction R02035 (pgl, HU731_000940), as in step 2 of reaction sequence 1.
(3) 6-Phospho-D-gluconate => 2-Dehydro-3-deoxy-6-phospho-D-gluconate. 6-Phospho-D-gluconate <=> 2-Dehydro-3-deoxy-6-phospho-D-gluconate + H2O (R02036, EC 4.2.1.12). Catalysed by phosphogluconate dehydratase: edd (HU731_010045).
(4) 2-Dehydro-3-deoxy-6-phospho-D-gluconate <=> D-Glyceraldehyde 3-phosphate + Pyruvate (R05605, EC 4.1.2.14). Catalysed by 2-dehydro-3-deoxyphosphogluconate aldolase / (4S)-4-hydroxy-2-oxoglutarate aldolase: HU731_009330.

[Further reactions]
  D-Fructose 1,6-bisphosphate <=> D-Glyceraldehyde 3-phosphate. D-Fructose 1,6-bisphosphate <=> Glycerone phosphate + D-Glyceraldehyde 3-phosphate (R01068, EC 4.1.2.13). Catalysed by fructose-bisphosphate aldolase, class II: fba (HU731_013615).
  D-Ribose 5-phosphate <=> 5-Phospho-alpha-D-ribose 1-diphosphate. ATP + D-Ribose 5-phosphate <=> AMP + 5-Phospho-alpha-D-ribose 1-diphosphate (R01049, EC 2.7.6.1). Catalysed by ribose-phosphate pyrophosphokinase: HU731_019710.
  2-Dehydro-3-deoxy-D-gluconate => 2-Dehydro-3-deoxy-6-phospho-D-gluconate. ATP + 2-Dehydro-3-deoxy-D-gluconate <=> ADP + 2-Dehydro-3-deoxy-6-phospho-D-gluconate (R01541, EC 2.7.1.45). Catalysed by 2-dehydro-3-deoxygluconokinase: HU731_000375.
  6-Phospho-D-gluconate => 6-Phospho-2-dehydro-D-gluconate. 6-Phospho-D-gluconate + NAD+ <=> 6-Phospho-2-dehydro-D-gluconate + NADH + H+ (R02032, EC 1.1.1.43). Catalysed by phosphogluconate 2-dehydrogenase: HU731_003205.
  6-Phospho-D-gluconate => 6-Phospho-2-dehydro-D-gluconate. 6-Phospho-D-gluconate + NADP+ <=> 6-Phospho-2-dehydro-D-gluconate + NADPH + H+ (R02034, EC 1.1.1.43). Catalysed by phosphogluconate 2-dehydrogenase: HU731_003205.
  D-Glyceraldehyde 3-phosphate => 3-Phospho-D-glycerate. D-Glyceraldehyde 3-phosphate + NADP+ + H2O <=> 3-Phospho-D-glycerate + NADPH + H+ (R01058, EC 1.2.1.9). Catalysed by glyceraldehyde-3-phosphate dehydrogenase (NADP+): HU731_004535.
  D-Fructose 1,6-bisphosphate => D-Fructose 6-phosphate. D-Fructose 1,6-bisphosphate + H2O <=> D-Fructose 6-phosphate + Orthophosphate (R00762, EC 3.1.3.11). Catalysed by fructose-1,6-bisphosphatase I: HU731_017820.
  alpha-D-Glucose 6-phosphate <=> beta-D-Fructose 6-phosphate (R02740, EC 5.3.1.9). Catalysed by glucose-6-phosphate isomerase: pgi.
  D-Gluconic acid => 6-Phospho-D-gluconate. ATP + D-Gluconic acid <=> ADP + 6-Phospho-D-gluconate (R01737, EC 2.7.1.12). Catalysed by gluconokinase: HU731_009225.
  D-Gluconic acid <=> 2-Keto-D-gluconic acid. D-Gluconic acid + NADP+ <=> 2-Keto-D-gluconic acid + NADPH + H+ (R01739, EC 1.1.1.215). Catalysed by glyoxylate/hydroxypyruvate/2-ketogluconate reductase: HU731_020895.
  2-Keto-D-gluconic acid => 6-Phospho-2-dehydro-D-gluconate. ATP + 2-Keto-D-gluconic acid <=> ADP + 6-Phospho-2-dehydro-D-gluconate (R02658, EC 2.7.1.13). Catalysed by dehydrogluconokinase: HU731_003195.
  D-Gluconic acid => 2-Keto-D-gluconic acid. D-Gluconic acid + FAD <=> 2-Keto-D-gluconic acid + FADH2 (R01741, EC 1.1.99.3). Catalysed by gluconate 2-dehydrogenase alpha chain: HU731_016330; gluconate 2-dehydrogenase gamma chain: HU731_016325.
  D-Glycerate => 2-Phospho-D-glycerate. D-Glycerate + ATP <=> 2-Phospho-D-glycerate + ADP (R08572, EC 2.7.1.165). Catalysed by glycerate 2-kinase: HU731_024850.
  D-Glucose => D-Glucono-1,5-lactone. D-Glucose + Quinone <=> D-Glucono-1,5-lactone + Hydroquinone (R00305, EC 1.1.5.9). Catalysed by glucose dehydrogenase: HU731_006200.
  D-Ribose <=> D-Ribose 5-phosphate. ATP + D-Ribose <=> ADP + D-Ribose 5-phosphate (R01051, EC 2.7.1.15). Catalysed by ribokinase: rbsK (HU731_005815).
  alpha-D-Ribose 1-phosphate <=> D-Ribose 5-phosphate (R01057, EC 5.4.2.2). Catalysed by phosphoglucomutase: pgm (HU731_001430); phosphomannomutase / phosphoglucomutase: HU731_015215.
  beta-D-Glucose <=> D-Glucono-1,5-lactone. beta-D-Glucose + NAD+ <=> D-Glucono-1,5-lactone + NADH + H+ (R01520, EC 1.1.1.47). Catalysed by glucose 1-dehydrogenase: HU731_025745.
  beta-D-Glucose <=> D-Glucono-1,5-lactone. beta-D-Glucose + NADP+ <=> D-Glucono-1,5-lactone + NADPH + H+ (R01521, EC 1.1.1.47). Catalysed by glucose 1-dehydrogenase: HU731_025745.
  2-Amino-2-deoxy-D-gluconate => 2-Dehydro-3-deoxy-D-gluconate. 2-Amino-2-deoxy-D-gluconate <=> 2-Dehydro-3-deoxy-D-gluconate + Ammonia (R01544, EC 4.3.1.9). Catalysed by glucosaminate ammonia-lyase: trxB (HU731_010990).
  Deoxyribose <=> 2-Deoxy-D-ribose 5-phosphate. 2-Deoxy-D-ribose 5-phosphate + ADP <=> Deoxyribose + ATP (R02750, EC 2.7.1.15). Catalysed by ribokinase: rbsK.
  D-Glucose => D-Glucono-1,5-lactone. D-Glucose + Ubiquinone <=> D-Glucono-1,5-lactone + Ubiquinol (R06620, EC 1.1.5.2). Catalysed by quinoprotein glucose dehydrogenase: HU731_021485.
  D-Ribose 1,5-bisphosphate => 5-Phospho-alpha-D-ribose 1-diphosphate. D-Ribose 1,5-bisphosphate + ATP <=> 5-Phospho-alpha-D-ribose 1-diphosphate + ADP (R06836, EC 2.7.4.23). Catalysed by ribose 1,5-bisphosphokinase: phnN (HU731_024805).

Name of this pathway: Pentose phosphate pathway - Pseudomonas salmasensis
KEGG pathway psam00030
Class: Metabolism > Carbohydrate metabolism

[Modules complete in this genome]
  Pentose phosphate pathway (Pentose phosphate cycle) (M00004)
  PRPP biosynthesis, ribose-5P => PRPP (M00005)
  Pentose phosphate pathway, oxidative phase, glucose-6P => ribulose-5P (M00006)
  Pentose phosphate pathway, non-oxidative phase, fructose-6P => ribose-5P (M00007)
  Entner-Doudoroff pathway, glucose-6P => glyceraldehyde-3P + pyruvate (M00008)
